Chlorella Ohadii GEM (fayazsoleymani/c_ohadii_GEM): mixed acid fermentation
Organism: Chlorella ohadii
11 reactions and 17 genes.
The model file names no subsystems; reactions are grouped by the subsystem or pathway that their identifiers have in BiGG, VMH, KEGG or MetaCyc, so a group may be only a fragment of its pathway.

reaction | equation | compartment | EC | gene rule | PMID
RXN-8369: 1-18:3-2-18:2-monogalactosyldiacylglycerol desaturase | 1-18:3-2-18:2-monogalactosyldiacylglycerol + 2 Reduced-ferredoxins + 2 H+ + oxygen => 1-18:3-2-18:3-monogalactosyldiacylglycerol + 2 Oxidized-ferredoxins + 2 H2O | thylakoidPlastid | 1.14.99.35 | KAI7841385.1 | -
arm_PEPCARBOX-RXN: phosphoenolpyruvate carboxylase | phosphoenolpyruvate [cytoplasm] + hydrogencarbonate [cytoplasm] => pmet_PEPCARBOX-RXN [0] | several | 4.1.1.31 | KAI7846334.1 or KAI7840424.1 or KAI7840423.1 | -
RXN-15372: cyanidin 7-O-glucoside acyltransferase(acyl-glucose dependent) | cyanidin 3,7-di-O-beta-D-glucoside + 1-O-4-hydroxybenzoyl-beta-D-glucose => cyanidin 3-O-glucoside-7-O-(6-O-(p-hydroxybenzoyl)-glucoside) + Glucopyranose | cytoplasm | - | KAI7836241.1 | -
3.2.1.130-RXN: glycoprotein endo-alpha-1,2-mannosidase | H2O + GlcMan9GlcNAc2-proteins => D-glucosyl-alpha(1rarr3)- alpha-D-mannose + Man8-GlcNAc2-protein-A123B12 | cytoplasm | 3.2.1.130 | KAI7837064.1 | -
3.4.13.18-RXN: nonspecific dipeptidase | DIPEPTIDES + H2O => 2 Amino-Acids-20 | cytoplasm | 3.4.13.18 | KAI7839648.1 | -
tRXN_C05759_mi_ch | 3-Oxotetradecanoyl-[acp] [mitochondrion] => 3-Oxotetradecanoyl-[acp] [chloroplast] | several | - | - | -
FUMHYDR-RXN_r: fumarase;fumarase B;fumarate hydratase;fumarase C;fumarase A | H2O + fumarate => (S)-malate | mitochondrion | 4.2.1.2 | KAI7836418.1 | -
tRXN_PROTON_th_en | H+ [thylakoidPlastid] => H+ [endoplasmicReticulum] | several | - | - | - Closed in the default model.
tRXN_GLYCEROL-3P_mi_ch | sn-glycerol 3-phosphate [mitochondrion] => sn-glycerol 3-phosphate [chloroplast] | several | - | - | - Closed in the default model.
R07762: 3oxoacyl-acp synthase (c18:0) | Malonyl-[acyl-carrier protein] + hexadecanoyl-acp => 3-oxo-stearoyl-ACPs + Acyl-carrier protein + CO2 | cytoplasm | - | KAI7840743.1 or (KAI7839836.1 and KAI7841988.1) or KAI7838733.1 or KAI7840744.1 or KAI7836640.1 or KAI7844434.1 | - Closed in the default model.
dRXN_GLYOHMETRANS-RXN_CYTOPLASM: serine hydroxymethyltransferase;5,10-methylenetetrahydrofolate:glycine hydroxymethyltransferase_cytoplasm | L-serine + THF-GLU-N => glycine + METHYLENE-THF-GLU-N + H2O | cytoplasm | - | KAI7836287.1 or KAI7844416.1 | - Closed in the default model.